53378.3 (emmamglass/ProbioticsAndWomensHealth): One carbon pool by folate
Organism: Mycobacterium paraffinicum
14 reactions and 12 genes.
The model file names no subsystems; reactions are grouped by the subsystem or pathway that their identifiers have in BiGG, VMH, KEGG or MetaCyc, so a group may be only a fragment of its pathway.
Gene identifiers with a prefix, such as mmal:CKJ54_14980, appear to be sequence matches in KEGG and can belong to other species.

- L-Methionyl-tRNA + 10-Formyltetrahydrofolate <-> N-Formylmethionyl-tRNA + H+ + Tetrahydrofolate in the cytosol. 10-Formyltetrahydrofolate:L-methionyl-tRNA N-formyltransferase (EC 2.1.2.9), encoded by mmal:CKJ54_14980 or thep:DYI95_004580.
- N-Formyl-GAR + 2 H+ + Tetrahydrofolate <-> 5-10-Methenyltetrahydrofolate + GAR + H2O in the cytosol. N2-Formyl-N1-(5-phospho-D-ribosyl)glycinamide formyltransferase (EC 2.1.2.2), encoded by mpa:MAP_0902 or mmal:CKJ54_22280.
- H+ + 10-Formyltetrahydrofolate <-> H2O + 5-10-Methenyltetrahydrofolate in the cytosol. Methenyltetrahydrofolate Cyclohydrolase (EC 3.5.4.9), encoded by mit:OCO_41880.
- NADPH + 5-10-Methenyltetrahydrofolate <-> NADP + 5-10-Methylenetetrahydrofolate in the cytosol. Methylenetetrahydrofolate Dehydrogenase (Nadp+) (EC 1.5.1.5), encoded by mit:OCO_41880.
- NADH + H+ + 5-10-Methylenetetrahydrofolate <-> NAD + 5-Methyltetrahydrofolate in the cytosol. 5-Methyltetrahydrofolate:Nad+ Oxidoreductase (EC 1.5.1.20), encoded by bbar:RHAL1_02630.
- NADPH + H+ + 5-10-Methylenetetrahydrofolate <-> NADP + 5-Methyltetrahydrofolate in the cytosol. 5,10-methylenetetrahydrofolate reductase (FADH)-(NADP) (EC 1.5.1.20), encoded by bbar:RHAL1_02630.
- Folate + 2 NADPH + 2 H+ <-> 2 NADP + Tetrahydrofolate in the cytosol. 5,6,7,8-Tetrahydrofolate:Nadp+ Oxidoreductase (EC 1.5.1.3), encoded by mmal:CKJ54_16285.
- NADP + Tetrahydrofolate <-> NADPH + H+ + Dihydrofolate in the cytosol. 5,6,7,8-tetrahydrofolate:NADP+ oxidoreductase (EC 1.5.1.3), encoded by mmal:CKJ54_16285.
- NAD + Dihydrofolate <-> NADH + H+ + Folate in the cytosol. Dihydrofolate:NAD+ oxidoreductase (EC 1.5.1.3), encoded by mmal:CKJ54_16285.
- 2 NAD + Tetrahydrofolate <-> 2 NADH + 2 H+ + Folate in the cytosol. 5,6,7,8-Tetrahydrofolate:NAD+ oxidoreductase (EC 1.5.1.3), encoded by mmal:CKJ54_16285.
- NADP + Dihydrofolate <-> NADPH + H+ + Folate in the cytosol. Dihydrofolate:NADP+ oxidoreductase (EC 1.5.1.3), encoded by mmal:CKJ54_16285.
- NADH + H+ + Dihydrofolate <-> NAD + Tetrahydrofolate in the cytosol. 5,6,7,8-Tetrahydrofolate:NAD+ oxidoreductase (EC 1.5.1.3), encoded by mmal:CKJ54_16285.
- 5-Formyltetrahydrofolate + H+ -> H2O + 5-10-Methenyltetrahydrofolate in the cytosol. RXN-6321 (EC 2.1.2.10), encoded by mhad:B586_10115 or mmas:MYMAC_006077.
- ATP + 5-Formyltetrahydrofolate -> ADP + Phosphate + 5-10-Methenyltetrahydrofolate in the cytosol. 5-Formyltetrahydrofolate Cyclo-Ligase (EC 6.3.3.2), encoded by mit:OCO_09730 or thef:E1B22_06155 or lpil:LIP_0154.

Genes: mpa:MAP_0902, mmal:CKJ54_22280, mmal:CKJ54_14980, thep:DYI95_004580, mmal:CKJ54_16285, mhad:B586_10115, mmas:MYMAC_006077, mit:OCO_09730, thef:E1B22_06155, lpil:LIP_0154, bbar:RHAL1_02630, mit:OCO_41880